Pathway: Porphyrin metabolism - Thermoflavifilum sp.
KEGG pathway theo00860
Organism: Thermoflavifilum sp. (Prokaryotes > Bacteria > Bacteroidota > Thermoflavifilum)
Derived from the reference map by orthology, which does not show that the pathway is active here.
Class: Metabolism > Metabolism of cofactors and vitamins

Heme biosynthesis, plants and bacteria, glutamate => heme (module M00121, complete in this genome)
Step 1: L-Glutamate => L-Glutamyl-tRNA(Glu). tRNA(Glu) + L-Glutamate + ATP <=> L-Glutamyl-tRNA(Glu) + Diphosphate + AMP (R05578, EC 6.1.1.17). Catalysed by glutamyl-tRNA synthetase: IMW88_02725.
Step 2: L-Glutamyl-tRNA(Glu) => (S)-4-Amino-5-oxopentanoate. L-Glutamyl-tRNA(Glu) + NADPH + H+ <=> (S)-4-Amino-5-oxopentanoate + tRNA(Glu) + NADP+ (R04109, EC 1.2.1.70). Catalysed by glutamyl-tRNA reductase: hemA (IMW88_09950).
Step 3: (S)-4-Amino-5-oxopentanoate => 5-Aminolevulinate. 5-Aminolevulinate <=> (S)-4-Amino-5-oxopentanoate (R02272, EC 5.4.3.8). Catalysed by glutamate-1-semialdehyde 2,1-aminomutase: hemL (IMW88_09920).
Step 4: 5-Aminolevulinate => Porphobilinogen. 2 5-Aminolevulinate <=> Porphobilinogen + 2 H2O (R00036, EC 4.2.1.24). Catalysed by porphobilinogen synthase: hemB (IMW88_09925).
Step 5: Porphobilinogen => Hydroxymethylbilane. 4 Porphobilinogen + H2O <=> Hydroxymethylbilane + 4 Ammonia (R00084, EC 2.5.1.61). Catalysed by hydroxymethylbilane synthase: hemC (IMW88_09945).
Step 6: Hydroxymethylbilane => Uroporphyrinogen III. Hydroxymethylbilane <=> Uroporphyrinogen III + H2O (R03165, EC 4.2.1.75). Catalysed by uroporphyrinogen-III synthase: IMW88_04710, IMW88_09940.
Step 7: Uroporphyrinogen III => Coproporphyrinogen III. Uroporphyrinogen III <=> Coproporphyrinogen III + 4 CO2 (R03197, EC 4.1.1.37). Catalysed by uroporphyrinogen decarboxylase: hemE (IMW88_09935).
Step 8: Coproporphyrinogen III => Protoporphyrinogen IX. Coproporphyrinogen III + Oxygen <=> Protoporphyrinogen IX + 2 CO2 + 2 H2O (R03220, EC 1.3.3.3). Catalysed by coproporphyrinogen III oxidase: hemF (IMW88_09930). Alternatively: Coproporphyrinogen III + 2 S-Adenosyl-L-methionine <=> Protoporphyrinogen IX + 2 CO2 + 2 L-Methionine + 2 5'-Deoxyadenosine (R06895, EC 1.3.98.3). Catalysed by oxygen-independent coproporphyrinogen III oxidase: hemN (IMW88_04600).
Step 9: Protoporphyrinogen IX => Protoporphyrin. Protoporphyrinogen IX + 3 Oxygen <=> Protoporphyrin + 3 Hydrogen peroxide (R03222, EC 1.3.3.4). Catalysed by protoporphyrinogen/coproporphyrinogen III oxidase: hemG (IMW88_04605).
Step 10: Protoporphyrin => Heme. Protoporphyrin + Fe2+ <=> Heme + 2 H+ (R00310, EC 4.98.1.1). Catalysed by protoporphyrin/coproporphyrin ferrochelatase: hemH (IMW88_09955).

Heme biosynthesis, bacteria, glutamyl-tRNA => coproporphyrin III => heme (module M00926, partly present)
Step 1: L-Glutamyl-tRNA(Glu) => (S)-4-Amino-5-oxopentanoate. Reaction R04109 (hemA), as in step 2 of module M00121.
Step 2: (S)-4-Amino-5-oxopentanoate => 5-Aminolevulinate. Reaction R02272 (hemL), as in step 3 of module M00121.
Step 3: 5-Aminolevulinate => Porphobilinogen. Reaction R00036 (hemB), as in step 4 of module M00121.
Step 4: Porphobilinogen => Hydroxymethylbilane. Reaction R00084 (hemC), as in step 5 of module M00121.
Step 5: Hydroxymethylbilane => Uroporphyrinogen III. Reaction R03165 (IMW88_04710, IMW88_09940), as in step 6 of module M00121.
Step 6: Uroporphyrinogen III => Coproporphyrinogen III. Reaction R03197 (hemE), as in step 7 of module M00121.
Step 7: Coproporphyrinogen III => Coproporphyrin III. Coproporphyrinogen III + 3 Oxygen <=> Coproporphyrin III + 3 Hydrogen peroxide (R04178, EC 1.3.3.15). Catalysed by protoporphyrinogen/coproporphyrinogen III oxidase: hemG.
Step 8: Coproporphyrin III => Fe-coproporphyrin III. Fe-coproporphyrin III + 2 H+ <=> Coproporphyrin III + Fe2+ (R11329, EC 4.99.1.9). Catalysed by protoporphyrin/coproporphyrin ferrochelatase: hemH.
Step 9: Fe-coproporphyrin III => Heme. Reaction R11522. No gene is listed for this step.

Further reactions
Uroporphyrinogen III => Precorrin 2. 2 S-Adenosyl-L-methionine + Uroporphyrinogen III <=> 2 S-Adenosyl-L-homocysteine + Precorrin 2 (R03194, EC 2.1.1.107). Catalysed by uroporphyrin-III C-methyltransferase: cobA (IMW88_00030).
Cob(II)yrinate a,c diamide => Adenosyl cobyrinate a,c diamide. 2 ATP + 2 Cob(II)yrinate a,c diamide + [Reduced NADPH---hemoprotein reductase] <=> 2 Triphosphate + 2 Adenosyl cobyrinate a,c diamide + [Oxidized NADPH---hemoprotein reductase] (R12184, EC 2.5.1.17). Catalysed by cob(I)alamin adenosyltransferase: IMW88_01530.
Cob(I)yrinate a,c diamide => Adenosyl cobyrinate a,c diamide. Cob(I)yrinate a,c diamide + ATP <=> Adenosyl cobyrinate a,c diamide + Triphosphate (R05220, EC 2.5.1.17). Catalysed by cob(I)alamin adenosyltransferase: IMW88_01530.
Uroporphyrinogen I => Coproporphyrinogen I. Uroporphyrinogen I <=> Coproporphyrinogen I + 4 CO2 (R04972, EC 4.1.1.37). Catalysed by uroporphyrinogen decarboxylase: hemE.
Protoporphyrin => Magnesium protoporphyrin. ATP + Protoporphyrin + Magnesium cation + H2O <=> ADP + Orthophosphate + Magnesium protoporphyrin + 2 H+ (R03877, EC 6.6.1.1). Catalysed by magnesium chelatase subunit I: IMW88_09890.
Bilirubin beta-diglucuronide => D-Urobilinogen. Bilirubin beta-diglucuronide + 2 H2O + 3 Reduced acceptor <=> D-Urobilinogen + 2 D-Glucuronate + 3 Acceptor (R04979, EC 3.2.1.31). Catalysed by beta-glucuronidase: IMW88_08475.
Heme => Heme O. Heme + H2O + trans,trans-Farnesyl diphosphate <=> Heme O + Diphosphate (R07411, EC 2.5.1.141). Catalysed by heme o synthase: cyoE (IMW88_03445).
Heme O => Heme A. Heme O + H2O + 2 Acceptor <=> Heme A + 2 Reduced acceptor (R07412, EC 1.17.99.9). Catalysed by heme a synthase: IMW88_04660.
Cob(I)alamin => Cobamide coenzyme. ATP + Cob(I)alamin <=> Triphosphate + Cobamide coenzyme (R01492, EC 2.5.1.17). Catalysed by cob(I)alamin adenosyltransferase: IMW88_01530.
Cobinamide => Adenosyl cobinamide. ATP + Cobinamide <=> Triphosphate + Adenosyl cobinamide (R07268, EC 2.5.1.17). Catalysed by cob(I)alamin adenosyltransferase: IMW88_01530.

Modules complete in this genome
Heme biosynthesis, plants and bacteria, glutamate => heme (M00121)
